AGORA2 Prevotella bryantii B14: Tryptophan metabolism
Organism: Prevotella bryantii B14
9 reactions and 13 genes.
Reactions are grouped by the subsystem they have in other AGORA2 strains.

- chorismate + L-glutamine → anthranilate + L-glutamate + proton + Pyruvate in the cytoplasm. anthranilate synthase (EC 4.1.3.27), encoded by 752555.5.2495_1.peg or 752555.5.2496_2.peg.
- anthranilate + 5-Phospho-alpha-D-ribose 1-diphosphate → Diphosphate + N-(5-Phospho-D-ribosyl)anthranilate in the cytoplasm. anthranilate phosphoribosyltransferase (EC 2.4.2.18), encoded by 752555.5.2490_5.peg.
- N-(5-Phospho-D-ribosyl)anthranilate ⇌ 1-(2-Carboxyphenylamino)-1-deoxy-D-ribulose 5-phosphate in the cytoplasm. phosphoribosylanthranilate isomerase (EC 5.3.1.24), encoded by 752555.5.2492_6.peg.
- 1-(2-Carboxyphenylamino)-1-deoxy-D-ribulose 5-phosphate + proton → C-(3-Indolyl)-glycerol 3-phosphate + Carbon dioxide + Water in the cytoplasm. indole-3-glycerol-phosphate synthase (EC 4.1.1.48), encoded by 752555.5.2491_9.peg.
- C-(3-Indolyl)-glycerol 3-phosphate + L-serine → Glyceraldehyde 3-phosphate + Water + L-tryptophan in the cytoplasm. tryptophan synthase (indoleglycerol phosphate) (EC 4.2.1.20), encoded by 752555.5.2493_10.peg or 752555.5.2494_11.peg.
- 2-Oxoglutarate + L-tryptophan ⇌ L-glutamate + Indolepyruvate in the cytoplasm. tryptophan transaminase (EC 2.6.1.27), encoded by 752555.5.peg.305 or 752555.5.peg.2227.
- C-(3-Indolyl)-glycerol 3-phosphate → Glyceraldehyde 3-phosphate + Indole in the cytoplasm. tryptophan synthase (indoleglycerol phosphate) (EC 4.1.2.8, 4.2.1.20), encoded by 752555.5.peg.2493 or 752555.5.peg.2494.
- Indole + L-serine → Water + L-tryptophan in the cytoplasm. tryptophan synthase (indole) (EC 4.2.1.122, 4.2.1.20), encoded by 752555.5.peg.2493 or 752555.5.peg.2494.
- chorismate + Ammonium → anthranilate + Water + proton + Pyruvate in the cytoplasm. anthranilate synthase 2 (EC 4.1.3.27), encoded by 752555.5.peg.2495 or 752555.5.peg.2496.